Biotin biosynthesis in Flintibacter hominis

Class: Cofactor biosynthesis. Proteins placed by automatic annotation (unreviewed entries).

Sub-pathway: biotin from 7,8-diaminononanoate
Step 2 of 2: biotin synthase (EC 2.8.1.6). Genes: bioB (H8S11_01170, A0A8J6J6R3)
  (4R,5S)-dethiobiotin + (sulfur carrier)-SH + 2 reduced [2Fe-2S]-[ferredoxin] + 2 S-adenosyl-L-methionine = (sulfur carrier)-H + biotin + 2 5'-deoxyadenosine + 2 L-methionine + 2 oxidized [2Fe-2S]-[ferredoxin] [RHEA:22060]
